# PCDHB5
Organism: Ovis aries

Receptors in cell-cell communication lists:
- PCDHB5: listed by ConnectomeDB2025; inferred from the human pair; PMID 25171406, 35253643